Organism: Brachypodium distachyon
Source: PlantRegMap
Method: promoter motif matches that lie in conserved elements or pass the FunTFBS conservation filter

Targets with a functional binding site (FunTFBS) (21):
Bradi4g07075, Bradi3g46340, Bradi2g19660, Bradi1g46237, Bradi1g03240, Bradi4g27334, Bradi2g10890, Bradi1g49630, Bradi4g21731, Bradi2g38280, Bradi3g09690, Bradi1g53260, Bradi4g40540, Bradi3g31610, Bradi2g20070, Bradi2g50615, Bradi3g34220, Bradi3g29600, Bradi3g29590, Bradi3g17753, Bradi1g76610

Targets with a motif in a conserved element (38):
Bradi1g13460, Bradi1g24710, Bradi1g26680, Bradi1g44390, Bradi1g47261, Bradi1g55317, Bradi1g59810, Bradi1g69070, Bradi1g70210, Bradi1g72990, Bradi2g21330, Bradi2g32300, Bradi2g50270, Bradi2g53760, Bradi3g02940, Bradi3g09510, Bradi3g23040, Bradi3g29080, Bradi3g29125, Bradi3g29540, Bradi3g32070, Bradi3g37010, Bradi3g38702, Bradi3g38890, Bradi3g39290,
Bradi3g52447, Bradi3g53120, Bradi3g54840, Bradi3g55380, Bradi3g57717, Bradi3g59830, Bradi4g31880, Bradi5g04057, Bradi5g15470, Bradi5g17850, Bradi5g20500, Bradi5g23936, Bradi5g24060

Regulon: Bradi2g54640 targets
